Organism: Zea mays
Source: MapMan bin assignment (PLAZA 5.0)

Genes assigned to this bin (1):
- LOC100193940 (high-affinity nickel-transport family protein)

MapMan bin: Solute transport > carrier-mediated transport > TOC superfamily > transport protein (NiCoT)
Identifier: 24.2.6.3
Parent bin: Solute transport > carrier-mediated transport > TOC superfamily
